MapMan bin: Cell wall organisation > sporopollenin > biosynthesis > long-chain fatty acid hydroxylase
Species: Panicum hallii
Database: MapMan bin assignment (PLAZA 5.0)
Identifier: 21.8.1.8
Parent bin: Cell wall organisation > sporopollenin > biosynthesis

Genes assigned to this bin (1):
- Pahal.9G590200
